Organism: Zea mays
Source: MapMan bin assignment (MapMan store resource 537)

Genes assigned to this bin (5):
- Zm00001d034766
- LOC100280510 (lysyl-tRNA synthetase)
- LOC100273907 (Lysine--tRNA ligase cytoplasmic)
- LOC103645723 (lysine--tRNA ligase, chloroplastic/mitochondrial)
- LOC103654174 (lysine--tRNA ligase)

MapMan bin: Protein biosynthesis > aminoacyl-tRNA synthetase activities > lysine-tRNA ligase
Identifier: 17.2.13
Parent bin: Protein biosynthesis > aminoacyl-tRNA synthetase activities
